Proteasomal Pup-dependent pathway in Corynebacterium auriscanis

Class: Protein degradation. Proteins placed by automatic annotation (unreviewed entries).

Other members. Genes: pafA (MA47_00120, A0A0A2DJF3), MA47_00115 (A0A0A2DN48)
